One subsystem of Path2Models BMID000000141488, a genome-scale metabolic model of Brucella ovis (strain ATCC 25840 / 63/290 / NCTC 10512): 10 reactions and 10 genes.
The model assigns no subsystems; reactions are grouped by the KEGG pathway of their KEGG reaction, so a group may be only a fragment of its pathway. Arrows are two-way because the pipeline did not curate directions.

1. R07899, EC 2.3.1.16
   CoA + OPC4-3-ketoacyl-CoA <=> acetyl-CoA(4-) + jasmonoyl-CoA  (intracellular)
   Genes: pcaF or MetaCyc_GH2V_2692_MONOMER

2. R07902, EC 3.1.2.20, 3.2.1.-
   H2O + jasmonoyl-CoA <=> H(+) + CoA + (+)-7-iso-jasmonate  (intracellular)
   Genes: MetaCyc_GH2V_1822_MONOMER

3. R07895, EC 2.3.1.16
   CoA + OPC6-3-ketoacyl-CoA <=> acetyl-CoA(4-) + OPC4-CoA  (intracellular)
   Genes: pcaF or MetaCyc_GH2V_2692_MONOMER

4. R07891, EC 2.3.1.16
   CoA + OPC8-3-ketoacyl-CoA <=> acetyl-CoA(4-) + OPC6-CoA  (intracellular)
   Genes: pcaF or MetaCyc_GH2V_2692_MONOMER

5. R07897, EC 4.2.1.17, 4.2.1.74
   H2O + OPC4-trans-2-enoyl-CoA <=> OPC4-3-hydroxyacyl-CoA  (intracellular)
   Genes: MetaCyc_GH2V_1965_MONOMER or MetaCyc_GH2V_13_MONOMER or MetaCyc_GH2V_417_MONOMER or MetaCyc_GH2V_751_MONOMER or MetaCyc_GH2V_2094_MONOMER or MetaCyc_GH2V_2838_MONOMER

6. R07898, EC 1.1.1.211, 1.1.1.35
   H(+) + NADH(2-) + OPC4-3-ketoacyl-CoA <=> OPC4-3-hydroxyacyl-CoA + NAD(+)  (intracellular)
   Genes: MetaCyc_GH2V_2487_MONOMER

7. R07894, EC 1.1.1.211, 1.1.1.35
   H(+) + NADH(2-) + OPC6-3-ketoacyl-CoA <=> OPC6-3-hydroxyacyl-CoA + NAD(+)  (intracellular)
   Genes: MetaCyc_GH2V_2487_MONOMER

8. R07893, EC 4.2.1.17, 4.2.1.74
   H2O + OPC6-trans-2-enoyl-CoA <=> OPC6-3-hydroxyacyl-CoA  (intracellular)
   Genes: MetaCyc_GH2V_1965_MONOMER or MetaCyc_GH2V_13_MONOMER or MetaCyc_GH2V_417_MONOMER or MetaCyc_GH2V_751_MONOMER or MetaCyc_GH2V_2094_MONOMER or MetaCyc_GH2V_2838_MONOMER

9. R07890, EC 1.1.1.211, 1.1.1.35
   H(+) + NADH(2-) + OPC8-3-ketoacyl-CoA <=> OPC8-3-hydroxyacyl-CoA + NAD(+)  (intracellular)
   Genes: MetaCyc_GH2V_2487_MONOMER

10. R07889, EC 4.2.1.17, 4.2.1.74
   H2O + OPC8-trans-2-enoyl-CoA <=> OPC8-3-hydroxyacyl-CoA  (intracellular)
   Genes: MetaCyc_GH2V_1965_MONOMER or MetaCyc_GH2V_13_MONOMER or MetaCyc_GH2V_417_MONOMER or MetaCyc_GH2V_751_MONOMER or MetaCyc_GH2V_2094_MONOMER or MetaCyc_GH2V_2838_MONOMER

Genes: pcaF, MetaCyc_GH2V_2692_MONOMER, MetaCyc_GH2V_1965_MONOMER, MetaCyc_GH2V_13_MONOMER, MetaCyc_GH2V_417_MONOMER, MetaCyc_GH2V_751_MONOMER, MetaCyc_GH2V_2094_MONOMER, MetaCyc_GH2V_2838_MONOMER, MetaCyc_GH2V_2487_MONOMER, MetaCyc_GH2V_1822_MONOMER

Subsystem: alpha-Linolenic acid metabolism